One subsystem of Minicystis-rosea (paromita98/RECONSTRUCTION-OF-GENOME-SCALE-METABOLIC-MODEL), a genome-scale metabolic model of Minicystis rosea: 11 reactions.

1. Cholate:CoA ligase (AMP-forming), EC 6.2.1.7, 6.2.1.29
   ATP + CoA + Cholate => AMP + PPi + Choloyl-CoA  (cytosol)
   KEGG R02794; MetaNetX MNXR107728

2. Chenodeoxycholate:CoA ligase (AMP-forming), EC 6.2.1.7, 6.2.1.29
   ATP + CoA + Chenodiol => AMP + PPi + Chenodeoxycholoyl-CoA  (cytosol)
   KEGG R08743; MetaNetX MNXR105363

3. 3alpha-Hydroxy-5beta-cholanate:NAD+ oxidoreductase, EC 1.1.1.52
   NAD + Lithocholate <=> H+ + NADH + 3-Oxo-5beta-cholanate  (cytosol)
   KEGG R04139; MetaNetX MNXR108682

4. 3alpha,7alpha-Dihydroxy-5beta-cholestanate:CoA ligase (AMP-forming), EC 6.2.1.7, 6.2.1.29
   ATP + CoA + 3alpha,7alpha-Dihydroxy-5beta-cholestanate => AMP + PPi + 3alpha,7alpha-Dihydroxy-5beta-cholestanoyl-CoA  (cytosol)
   KEGG R04507; MetaNetX MNXR108935

5. 3alpha,7alpha,12alpha-Trihydroxy-5beta-cholestanate:CoA ligase (AMP-forming), EC 6.2.1.7, 6.2.1.29
   ATP + CoA + 3alpha,7alpha,12alpha-Trihydroxy-5beta-cholestanate => AMP + PPi + 3alpha,7alpha,12alpha-Trihydroxy-5beta-cholestanoyl-CoA  (cytosol)
   KEGG R04580; MetaNetX MNXR108978

6. 3alpha,7alpha-dihydroxy-5beta-cholestanate:CoA ligase (AMP-forming), EC 6.2.1.7, 6.2.1.29
   3 H+ + ATP + CoA + 3alpha,7alpha-Dihydroxy-5beta-cholestanate => AMP + PPi + (25R)-3alpha,7alpha-Dihydroxy-5beta-cholestanoyl-CoA  (cytosol)
   KEGG R08738; MetaNetX MNXR112242

7. 3alpha,7alpha,12alpha-trihydroxy-5beta-cholestanoate:CoA ligase(AMP-forming), EC 6.2.1.7, 6.2.1.29
   ATP + CoA + 3alpha,7alpha,12alpha-Trihydroxy-5beta-cholestanate => AMP + PPi + (25R)-3alpha,7alpha,12alpha-Trihydroxy-5beta-cholestan-26-oyl-CoA  (cytosol)
   KEGG R08733; MetaNetX MNXR112239

8. 3alpha,7alpha,12alpha-Trihydroxy-5beta-cholestanate:CoA ligase (AMP-forming), EC 6.2.1.7, 6.2.1.29
   3 H+ + ATP + CoA + 3alpha,7alpha,12alpha-Trihydroxy-5beta-cholestanate => AMP + PPi + (25S)-3alpha,7alpha,12alpha-Trihydroxy-5beta-cholestan-26-oyl-CoA  (cytosol)

9. 3,7,12-trioxo-5beta-cholanate dehydrogenase, EC 1.1.1.52
   NAD + Cholate <=> H+ + NADH + (5beta,7alpha,12alpha)-7,12-dihydroxy-3-oxocholan-24-oate  (cytosol)

10. 3alpha-hydroxycholanate dehydrogenase (NAD+) utilizing DCA, EC 1.1.1.52
   NAD + Deoxycholate <=> H+ + NADH + (5beta,12alpha)-12-hydroxy-3-oxocholan-24-oate  (cytosol)

11. 3-alpha hydroxysteroid dehydrogenase, NAD+ dependent, EC 1.1.1.52
   NAD [cytosol] + Cholate [extracellular space] <=> H+ [cytosol] + NADH [cytosol] + (5beta,7alpha,12alpha)-7,12-dihydroxy-3-oxocholan-24-oate [extracellular space]

Subsystem: bile acid 7alpha-dehydroxylation